Target: Mettl3
Organism: Mus musculus (translated from human by orthology)
Identifier: A0A0R4J041

Regulation collected from pathway and interaction resources:
Atm (Serine-protein kinase ATM) activates Mettl3 [PhosphoSite, SIGNOR, SPIKE, Sparser; PMID 32615088, 33898522, 17525332]
Mapk1 (Mitogen-activated protein kinase 1) activates Mettl3 [PhosphoSite, SIGNOR, iPTMnet; PMID 33217317]
Mapk3 (Mitogen-activated protein kinase 3) activates Mettl3 [PhosphoSite, SIGNOR, iPTMnet; PMID 33217317]
Tbk1 (Serine/threonine-protein kinase TBK1) activates Mettl3 [SIGNOR; PMID 35172162]
Signalling regulators without a cited paper, each activates Mettl3: Dyrk2, Nek3, Wee1 [PhosphoNetworks, Wang]
E2f4 (Transcription factor E2F4) induces transcription of Mettl3 [DoRothEA-A, HTRIdb, PAZAR, RegNetwork, TRED, DoRothEA confidence A; PMID 17531812]
Binding partners, no direction known: Mettl14 [DIP, HINT, IntAct; PMID 24316715, 24394384, 27281194, 26496610, 27373337, 27627798, 29507755, 32159918, 33902106, 33961781, 34237194, 34431664, 37548590, 38470714]